Glycerolipid metabolism - Kineobactrum salinum
KEGG pathway kim00561
Organism: Kineobactrum salinum (Prokaryotes > Bacteria > other Gammaproteobacteria > Kineobactrum)
Derived from the reference map by orthology, which does not show that the pathway is active here.
Class: Metabolism > Lipid metabolism

Acylglycerol degradation (module M00098, complete in this genome)
(1) Triacylglycerol => 1,2-Diacyl-sn-glycerol. Triacylglycerol + H2O <=> 1,2-Diacyl-sn-glycerol + Fatty acid (R02250, EC 3.1.1.3). Catalysed by TAG lipase / steryl ester hydrolase / phospholipase A2 / LPA acyltransferase: G3T16_16440.
(2) 1,2-Diacyl-sn-glycerol => 1-Acylglycerol. 1,2-Diacyl-sn-glycerol + H2O <=> 1-Acylglycerol + Fatty acid (R02687, EC 3.1.1.3). Catalysed by TAG lipase / steryl ester hydrolase / phospholipase A2 / LPA acyltransferase: G3T16_16440.
(3) 1-Acylglycerol => Glycerol. 1-Acylglycerol + H2O <=> Glycerol + Fatty acid (R01351, EC 3.1.1.23). Catalysed by acylglycerol lipase: G3T16_10025.

Further reactions
- sn-Glycerol 3-phosphate => 1-Acyl-sn-glycerol 3-phosphate. sn-Glycerol 3-phosphate + Acyl-CoA <=> 1-Acyl-sn-glycerol 3-phosphate + CoA (R00851, EC 2.3.1.15). Catalysed by glycerol-3-phosphate O-acyltransferase: G3T16_08105.
- 1-Acyl-sn-glycerol 3-phosphate => Phosphatidate. Phosphatidate + CoA <=> 1-Acyl-sn-glycerol 3-phosphate + Acyl-CoA (R02241, EC 2.3.1.51). Catalysed by 1-acyl-sn-glycerol-3-phosphate acyltransferase: G3T16_19435; TAG lipase / steryl ester hydrolase / phospholipase A2 / LPA acyltransferase: G3T16_16440.
- D-Glyceraldehyde <=> D-Glycerate. D-Glyceraldehyde + NAD+ + H2O <=> D-Glycerate + NADH + H+ (R01752, EC 1.2.1.3). Catalysed by aldehyde dehydrogenase (NAD+): G3T16_05635, G3T16_06255, G3T16_02670.
- D-Glycerate => 3-Phospho-D-glycerate. ATP + D-Glycerate <=> ADP + 3-Phospho-D-glycerate (R01514, EC 2.7.1.31). Catalysed by D-glycerate 3-kinase: G3T16_13700.

Modules complete in this genome
- Acylglycerol degradation (M00098)
